# Vancomycin resistance - Enterocloster clostridioformis
KEGG pathway eclf01502
Organism: Enterocloster clostridioformis (Prokaryotes > Bacteria > Clostridia > Enterocloster)
Genes are placed on KEGG's reference pathway by orthology. The organism may not use every step.
Only part of this genome's gene assignments is listed here.
Class: Human Diseases > Drug resistance: antimicrobial

[Interactions and regulation (reference wiring, genes placed by orthology)]
- vanR induces expression of vanX and vanD.

[Genes]
- mraY (QMP25_12000): phospho-N-acetylmuramoyl-pentapeptide-transferase [K01000; EC 2.7.8.13]
- alr (QMP25_10400): alanine racemase [K01775; EC 5.1.1.1]
- alr (QMP25_37355): alanine racemase [K01775; EC 5.1.1.1]
- murF (QMP25_06330): UDP-N-acetylmuramoyl-tripeptide--D-alanyl-D-alanine ligase [K01929; EC 6.3.2.10]
- vanX (QMP25_30300): zinc D-Ala-D-Ala dipeptidase [K08641; EC 3.4.13.22]
- vanD (QMP25_30295): D-alanine---(R)-lactate ligase [K15739; EC 6.1.2.1]
- vanR (QMP25_03400): two-component system, OmpR family, response regulator VanR [K18349]
- vanR (QMP25_30275): two-component system, OmpR family, response regulator VanR [K18349]
